Organism: Fluviispira sanaruensis. Proteins placed by automatic annotation (unreviewed entries).

Sub-pathway: acetyl-CoA from acetate
Step 1 of 2: acetate kinase (EC 2.7.2.1). Genes: ackA (JCM31447_23920, A0A4P2VPX4)
  acetate + ATP = acetyl phosphate + ADP [RHEA:11352]

Pathway: acetyl-CoA biosynthesis (metabolic intermediate biosynthesis) in Fluviispira sanaruensis.
